(R)-pantothenate biosynthesis in Desulfobacter latus

Class: Cofactor biosynthesis. Proteins placed by automatic annotation (unreviewed entries).

Sub-pathway: (R)-pantoate from 3-methyl-2-oxobutanoate
Step 1 of 2: 3-methyl-2-oxobutanoate hydroxymethyltransferase (EC 2.1.2.11). Genes: panB (HXW94_01385, A0A850SR70)
  (6R)-5,10-methylene-5,6,7,8-tetrahydrofolate + 3-methyl-2-oxobutanoate + H2O = 2-dehydropantoate + (6S)-5,6,7,8-tetrahydrofolate [RHEA:11824]
Step 2 of 2: 2-dehydropantoate 2-reductase (EC 1.1.1.169). Genes: HXW94_00875 (A0A850SQV6)
  (R)-pantoate + NADP(+) = 2-dehydropantoate + NADPH + H(+) [RHEA:16233]

Sub-pathway: (R)-pantothenate from (R)-pantoate and beta-alanine
Step 1 of 1: pantoate--beta-alanine ligase (AMP-forming) (EC 6.3.2.1). Genes: panC (HXW94_11145, A0A850TBC8)
  (R)-pantoate + beta-alanine + ATP = (R)-pantothenate + AMP + diphosphate + H(+) [RHEA:10912]
